A KEGG organism pathway
Organism: Terrisporobacter hibernicus (Prokaryotes > Bacteria > Clostridia > Terrisporobacter)
Projected from a reference pathway through KEGG orthologs, so not all of it need apply to this organism.
Only part of this genome's gene assignments is listed here.

Reaction sequence 1 (genes listed for only part of it):
1) Uroporphyrinogen III => Precorrin 2. 2 S-Adenosyl-L-methionine + Uroporphyrinogen III <=> 2 S-Adenosyl-L-homocysteine + Precorrin 2 (R03194, EC 2.1.1.107). Catalysed by uroporphyrinogen III methyltransferase / synthase: cobA (JW646_05905).
2) Precorrin 2 => Sirohydrochlorin. Precorrin 2 + NAD+ <=> Sirohydrochlorin + NADH + H+ (R03947, EC 1.3.1.76). Catalysed by precorrin-2 dehydrogenase: JW646_05890.
3) Sirohydrochlorin => Cobalt-sirohydrochlorin. Reaction R05807.
4) Cobalt-sirohydrochlorin => Cobalt-factor III. Reaction R05808.
5) Cobalt-factor III => Cobalt-precorrin 4. S-Adenosyl-L-methionine + Cobalt-factor III + Reduced acceptor <=> S-Adenosyl-L-homocysteine + Cobalt-precorrin 4 + Acceptor (R11580, EC 2.1.1.272). Catalysed by precorrin-3B C17-methyltransferase / cobalt-factor III methyltransferase: cobJ (JW646_05925).
6) Cobalt-precorrin 4 => Cobalt-precorrin 5A. Cobalt-precorrin 4 + S-Adenosyl-L-methionine <=> Cobalt-precorrin 5A + S-Adenosyl-L-homocysteine (R05810, EC 2.1.1.271). Catalysed by precorrin-4/cobalt-precorrin-4 C11-methyltransferase: JW646_05935.
7) Cobalt-precorrin 5A => Cobalt-precorrin 5B. Cobalt-precorrin 5A + H2O <=> Cobalt-precorrin 5B + Acetaldehyde (R07772, EC 3.7.1.12). Catalysed by cobalt-precorrin 5A hydrolase: cbiG (JW646_05930).
8) Cobalt-precorrin 5B => Cobalt-precorrin 6. Cobalt-precorrin 5B + S-Adenosyl-L-methionine <=> Cobalt-precorrin 6 + S-Adenosyl-L-homocysteine (R07773, EC 2.1.1.195). Catalysed by cobalt-precorrin-5B (C1)-methyltransferase: cbiD (JW646_05950).
9) Cobalt-precorrin 6 => Cobalt-dihydro-precorrin 6. Cobalt-precorrin 6 + NADH + H+ <=> Cobalt-dihydro-precorrin 6 + NAD+ (R05812, EC 1.3.1.106). Catalysed by precorrin-6A/cobalt-precorrin-6A reductase: cobK (JW646_05920).
10) Cobalt-dihydro-precorrin 6 => Cobalt-precorrin 7. Cobalt-dihydro-precorrin 6 + S-Adenosyl-L-methionine <=> Cobalt-precorrin 7 + S-Adenosyl-L-homocysteine + CO2 (R07774, EC 2.1.1.196). Catalysed by cobalt-precorrin-6B (C15)-methyltransferase: JW646_05940.
11) Cobalt-precorrin 7 => Cobalt-precorrin 8. Cobalt-precorrin 7 + S-Adenosyl-L-methionine <=> Cobalt-precorrin 8 + S-Adenosyl-L-homocysteine (R07775, EC 2.1.1.289). Catalysed by cobalt-precorrin-7 (C5)-methyltransferase: JW646_05945.
12) Cobalt-precorrin 8 <=> Cobyrinate (R05814, EC 5.4.99.60). Catalysed by precorrin-8X/cobalt-precorrin-8 methylmutase: JW646_05955.
13) Cobyrinate => Cob(II)yrinate a,c diamide. Cobyrinate + 2 L-Glutamine + 2 ATP + 2 H2O <=> Cob(II)yrinate a,c diamide + 2 L-Glutamate + 2 ADP + 2 Orthophosphate (R05815, EC 6.3.5.11). Catalysed by cobyrinic acid a,c-diamide synthase: JW646_05975.

Reaction sequence 2 (genes listed for only part of it):
1) Cob(II)yrinate a,c diamide => Adenosyl cobyrinate a,c diamide. Reaction R12184.
2) Adenosyl cobyrinate a,c diamide => Adenosyl cobyrinate hexaamide. Adenosyl cobyrinate a,c diamide + 4 L-Glutamine + 4 ATP + 4 H2O <=> Adenosyl cobyrinate hexaamide + 4 L-Glutamate + 4 Orthophosphate + 4 ADP (R05225, EC 6.3.5.10). Catalysed by adenosylcobyric acid synthase: JW646_05980.
3) Adenosyl cobyrinate hexaamide => Adenosyl cobinamide. ATP + Adenosyl cobyrinate hexaamide + (R)-1-Aminopropan-2-ol <=> ADP + Orthophosphate + Adenosyl cobinamide (R07302, EC 6.3.1.10). Catalysed by adenosylcobinamide-phosphate synthase: cbiB (JW646_05970).
4) Adenosyl cobinamide => Adenosyl cobinamide phosphate. Adenosyl cobinamide + ATP <=> Adenosyl cobinamide phosphate + ADP (R05221, EC 2.7.1.156). Catalysed by adenosylcobinamide kinase / adenosylcobinamide-phosphate guanylyltransferase: cobU (JW646_08045). Alternatively: Adenosyl cobinamide + GTP <=> Adenosyl cobinamide phosphate + GDP (R06558, EC 2.7.1.156). Catalysed by adenosylcobinamide kinase / adenosylcobinamide-phosphate guanylyltransferase: cobU.
Alternative to steps 3-4: Adenosyl cobyrinate hexaamide => Adenosyl cobinamide phosphate. Adenosyl cobyrinate hexaamide + D-1-Aminopropan-2-ol O-phosphate + ATP <=> Adenosyl cobinamide phosphate + ADP + Orthophosphate (R06529, EC 6.3.1.10). Catalysed by adenosylcobinamide-phosphate synthase: cbiB.
5) Adenosyl cobinamide phosphate => Adenosine-GDP-cobinamide. Adenosyl cobinamide phosphate + GTP <=> Adenosine-GDP-cobinamide + Diphosphate (R05222, EC 2.7.7.62). Catalysed by adenosylcobinamide kinase / adenosylcobinamide-phosphate guanylyltransferase: cobU.
6) New starting compound: Dimethylbenzimidazole => N1-(5-Phospho-alpha-D-ribosyl)-5,6-dimethylbenzimidazole. Nicotinate D-ribonucleotide + Dimethylbenzimidazole <=> Nicotinate + N1-(5-Phospho-alpha-D-ribosyl)-5,6-dimethylbenzimidazole + H+ (R04148, EC 2.4.2.21). Catalysed by nicotinate-nucleotide--dimethylbenzimidazole phosphoribosyltransferase: cobT (JW646_08050).
7) N1-(5-Phospho-alpha-D-ribosyl)-5,6-dimethylbenzimidazole => alpha-Ribazole. N1-(5-Phospho-alpha-D-ribosyl)-5,6-dimethylbenzimidazole + H2O <=> alpha-Ribazole + Orthophosphate (R04594, EC 3.1.3.73). Catalysed by alpha-ribazole phosphatase: JW646_08035.
8) Adenosine-GDP-cobinamide + alpha-Ribazole => Cobamide coenzyme. Cobamide coenzyme + GMP <=> Adenosine-GDP-cobinamide + alpha-Ribazole (R05223, EC 2.7.8.26). Catalysed by adenosylcobinamide-GDP ribazoletransferase: cobS (JW646_08040).

Reaction sequence 3 (genes listed for only part of it):
1) Uroporphyrinogen III => Precorrin 2. Reaction R03194 (cobA), as in step 1 of reaction sequence 1.
2) Precorrin 2 => Precorrin 3A. Reaction R03948.
3) Precorrin 3A => Precorrin 3B. Reaction R05217.
4) Precorrin 3B => Precorrin 4. S-Adenosyl-L-methionine + Precorrin 3B <=> S-Adenosyl-L-homocysteine + Precorrin 4 (R05180, EC 2.1.1.131). Catalysed by precorrin-3B C17-methyltransferase / cobalt-factor III methyltransferase: cobJ.
5) Precorrin 4 => Precorrin 5. S-Adenosyl-L-methionine + Precorrin 4 <=> S-Adenosyl-L-homocysteine + Precorrin 5 (R05181, EC 2.1.1.133). Catalysed by precorrin-4/cobalt-precorrin-4 C11-methyltransferase: JW646_05935.
6) Precorrin 5 => Precorrin 6X. Reaction R05219.
7) Precorrin 6X => Precorrin 6Y. Precorrin 6Y + NADP+ <=> Precorrin 6X + NADPH + H+ (R05150, EC 1.3.1.54). Catalysed by precorrin-6A/cobalt-precorrin-6A reductase: cobK.
8) Precorrin 6Y => Precorrin 8X. Reaction R05149.
9) Precorrin 8X <=> Hydrogenobyrinate (R05177, EC 5.4.99.61). Catalysed by precorrin-8X/cobalt-precorrin-8 methylmutase: JW646_05955.
10) Hydrogenobyrinate => Hydrogenobyrinate a,c diamide. Hydrogenobyrinate + 2 L-Glutamine + 2 ATP + 2 H2O <=> Hydrogenobyrinate a,c diamide + 2 Orthophosphate + 2 L-Glutamate + 2 ADP (R05224, EC 6.3.5.9). Catalysed by cobyrinic acid a,c-diamide synthase: JW646_05975.
11) Hydrogenobyrinate a,c diamide => Cob(II)yrinate a,c diamide. Reaction R05227.

Reaction sequence 4 (genes listed for only part of it):
1) L-Glutamyl-tRNA(Glu) => (S)-4-Amino-5-oxopentanoate. Reaction R04109.
2) (S)-4-Amino-5-oxopentanoate => 5-Aminolevulinate. Reaction R02272.
3) 5-Aminolevulinate => Porphobilinogen. 2 5-Aminolevulinate <=> Porphobilinogen + 2 H2O (R00036, EC 4.2.1.24). Catalysed by porphobilinogen synthase: hemB (JW646_05900).
4) Porphobilinogen => Hydroxymethylbilane. 4 Porphobilinogen + H2O <=> Hydroxymethylbilane + 4 Ammonia (R00084, EC 2.5.1.61). Catalysed by hydroxymethylbilane synthase: hemC (JW646_05910).
5) Hydroxymethylbilane => Uroporphyrinogen III. Hydroxymethylbilane <=> Uroporphyrinogen III + H2O (R03165, EC 4.2.1.75). Catalysed by uroporphyrinogen III methyltransferase / synthase: cobA.
6) Uroporphyrinogen III => Precorrin 2. Reaction R03194 (cobA), as in step 1 of reaction sequence 1.
7) Precorrin 2 => Sirohydrochlorin. Reaction R03947 (JW646_05890), as in step 2 of reaction sequence 1.
8) Sirohydrochlorin => Siroheme. Reaction R02864.

Further reactions:
Uroporphyrinogen III => Coproporphyrinogen III. Uroporphyrinogen III <=> Coproporphyrinogen III + 4 CO2 (R03197, EC 4.1.1.37). Catalysed by uroporphyrinogen decarboxylase: JW646_06640, JW646_15605, JW646_16045.
Uroporphyrinogen I => Coproporphyrinogen I. Uroporphyrinogen I <=> Coproporphyrinogen I + 4 CO2 (R04972, EC 4.1.1.37). Catalysed by uroporphyrinogen decarboxylase: JW646_06640, JW646_15605, JW646_16045.
L-Threonine => L-Threonine O-3-phosphate. L-Threonine + ATP <=> L-Threonine O-3-phosphate + ADP (R06531, EC 2.7.1.177). Catalysed by L-threonine kinase: JW646_05960.
L-Threonine O-3-phosphate => D-1-Aminopropan-2-ol O-phosphate. L-Threonine O-3-phosphate <=> D-1-Aminopropan-2-ol O-phosphate + CO2 (R06530, EC 4.1.1.81). Catalysed by threonine-phosphate decarboxylase: JW646_04015, JW646_05965.

Name of this pathway: Porphyrin metabolism - Terrisporobacter hibernicus
KEGG pathway tem00860
Class: Metabolism > Metabolism of cofactors and vitamins

Porphyrins are a group of chemical compounds with the backbone ring structure consisting of four linked pyrrole units. Metal complexes of porphyrins, as well as those of corrinoids with the one-carbon shorter ring structure, play important biological roles. They include iron-containing heme, magnesium-containing chlorophyll, nickel-containing coenzyme F430 and cobalt-containing cobamide (such as vitamin B12 coenzyme) as shown in this map.
